Organism: Ornithinicoccus hortensis. Proteins placed by automatic annotation (unreviewed entries).

Sub-pathway: L-ectoine from L-aspartate 4-semialdehyde
Step 1 of 3: diaminobutyrate--2-oxoglutarate transaminase (EC 2.6.1.76). Genes: FB467_1186 (A0A542YQ93)
  L-2,4-diaminobutanoate + 2-oxoglutarate = L-aspartate 4-semialdehyde + L-glutamate [RHEA:11160]
Step 2 of 3: diaminobutyrate acetyltransferase (EC 2.3.1.178). Genes: ectA (FB467_1187, A0A542YPR2)
  L-2,4-diaminobutanoate + acetyl-CoA = (2S)-4-acetamido-2-aminobutanoate + CoA + H(+) [RHEA:16901]
Step 3 of 3: ectoine synthase (EC 4.2.1.108). Genes: ectC (FB467_1185, A0A542YPP7)
  (2S)-4-acetamido-2-aminobutanoate = L-ectoine + H2O [RHEA:17281]

Pathway: ectoine biosynthesis (amine and polyamine biosynthesis) in Ornithinicoccus hortensis.
